Glycerolipid metabolism in Deinococcus deserti VCD115
Subsystem of EMBL GEMs Deinococcus deserti VCD115, a genome-scale metabolic model of Deinococcus deserti VCD115. It holds 3 reactions and 3 genes.
The model file names no subsystems; reactions are grouped by the subsystem or pathway that their identifiers have in BiGG, VMH, KEGG or MetaCyc, so a group may be only a fragment of its pathway.

1. Alcohol dehydrogenase  glycerol  NADP, EC 1.1.1.72
   D-Glyceraldehyde + H+ + NADPH → Glycerol + NADP+  (cytosol)
   Genes: WP_012695108.1

2. Dihydroxyacetone kinase, EC 2.7.1.29
   ATP + Dihydroxyacetone → ADP + Dihydroxyacetone phosphate + H+  (cytosol)
   Genes: WP_012695152.1

3. D-Glyceraldehyde dehydrogenase, EC 1.2.1.3
   D-Glyceraldehyde + H2O + NAD+ → (R)-Glycerate + 2 H+ + NADH  (cytosol)
   Genes: WP_012694259.1

Genes: WP_012695108.1, WP_012695152.1, WP_012694259.1